Organism: Aquabacterium commune. Proteins placed by automatic annotation (unreviewed entries).

Other members. Genes: EV672_10722 (A0A4R6R6W3)

Pathway: L-methionine biosynthesis via salvage pathway (amino-acid biosynthesis) in Aquabacterium commune.
